# One carbon pool by folate - Cryptococcus neoformans var. grubii H99
KEGG pathway cng00670
Organism: Cryptococcus neoformans var. grubii H99 (Eukaryotes > Fungi > Basidiomycetes > Tremellomycetes)
Genes are placed on KEGG's reference pathway by orthology. The organism may not use every step.
Only part of this genome's gene assignments is listed here.
Class: Metabolism > Metabolism of cofactors and vitamins

[Cysteine biosynthesis, homocysteine + serine => cysteine (module M00338, complete in this genome)]
1) L-Serine + L-Homocysteine => L-Cystathionine. L-Serine + L-Homocysteine <=> L-Cystathionine + H2O (R01290, EC 4.2.1.22). Catalysed by cystathionine beta-synthase: CNAG_00637.
2) L-Cystathionine => L-Cysteine. L-Cystathionine + H2O <=> L-Cysteine + Ammonia + 2-Oxobutanoate (R01001, EC 4.4.1.1). Catalysed by cystathionine gamma-lyase: CNAG_06448.

[Methionine degradation (module M00035, partly present)]
1) L-Methionine => S-Adenosyl-L-methionine. Orthophosphate + Diphosphate + S-Adenosyl-L-methionine <=> ATP + L-Methionine + H2O (R00177, EC 2.5.1.6). Catalysed by S-adenosylmethionine synthetase: CNAG_00418, CNAG_03725.
2) S-Adenosyl-L-methionine => S-Adenosyl-L-homocysteine. Reaction R04858.
3) S-Adenosyl-L-homocysteine => L-Homocysteine. S-Adenosyl-L-homocysteine + H2O <=> Adenosine + L-Homocysteine (R00192, EC 3.13.2.1). Catalysed by adenosylhomocysteinase: CNAG_00886.
4) L-Serine + L-Homocysteine => L-Cystathionine. Reaction R01290 (CNAG_00637), as in step 1 of module M00338.

[Further reactions]
Tetrahydrofolate <=> 5,10-Methylenetetrahydrofolate. 5,10-Methylenetetrahydrofolate + Glycine + H2O <=> Tetrahydrofolate + L-Serine (R00945, EC 2.1.2.1). Catalysed by glycine hydroxymethyltransferase: CNAG_04601.
Betaine aldehyde => Betaine. Betaine aldehyde + NAD+ + H2O <=> Betaine + NADH + 2 H+ (R02565, EC 1.2.1.8). Catalysed by aldehyde dehydrogenase family 7 member A1: CNAG_00735.
Betaine aldehyde => Betaine. Betaine aldehyde + NADP+ + H2O <=> Betaine + NADPH + 2 H+ (R02566, EC 1.2.1.8). Catalysed by aldehyde dehydrogenase family 7 member A1: CNAG_00735.
Tetrahydrofolate <=> 5,10-Methylenetetrahydrofolate. [Protein]-S8-aminomethyldihydrolipoyllysine + Tetrahydrofolate <=> Dihydrolipoylprotein + 5,10-Methylenetetrahydrofolate + Ammonia (R04125, EC 2.1.2.10). Catalysed by glycine cleavage system T protein (aminomethyltransferase): CNAG_02818.
5,10-Methylenetetrahydrofolate <=> Dihydrofolate. dUMP + 5,10-Methylenetetrahydrofolate <=> Dihydrofolate + dTMP (R02101, EC 2.1.1.45). Catalysed by thymidylate synthase: CNAG_04692.
5,10-Methenyltetrahydrofolate => Folinic acid. Folinic acid <=> 5,10-Methenyltetrahydrofolate + H2O (R02300, EC 2.1.2.10). Catalysed by glycine cleavage system T protein (aminomethyltransferase): CNAG_02818.
L-Homocysteine => L-Methionine. S-Methyl-L-methionine + L-Homocysteine <=> 2 L-Methionine (R11063, EC 2.1.1.10). Catalysed by homocysteine S-methyltransferase: CNAG_04826.

[Other genes on the map]
CNAG_01594: glycine dehydrogenase [K00281; EC 1.4.4.2]
CNAG_07004: dihydrolipoyl dehydrogenase [K00382; EC 1.8.1.4]
CNAG_06316: glycine cleavage system H protein [K02437]

[Modules complete in this genome]
Cysteine biosynthesis, homocysteine + serine => cysteine (M00338)
Glycine cleavage system (M00621)
